Thiamine diphosphate biosynthesis in Sphingobacterium puteale

Class: Cofactor biosynthesis. Proteins placed by automatic annotation (unreviewed entries).

Sub-pathway: 4-methyl-5-(2-phosphoethyl)-thiazole from 5-(2-hydroxyethyl)-4-methylthiazole
Step 1 of 1: hydroxyethylthiazole kinase (EC 2.7.1.50). Genes: thiM (D7322_19615, A0A420VTV9)
  5-(2-hydroxyethyl)-4-methylthiazole + ATP = 4-methyl-5-(2-phosphooxyethyl)-thiazole + ADP + H(+) [RHEA:24212]

Sub-pathway: thiamine phosphate from 4-amino-2-methyl-5-diphosphomethylpyrimidine and 4-methyl-5-(2-phosphoethyl)-thiazole
Step 1 of 1: thiamine phosphate synthase (EC 2.5.1.3). Genes: thiE (D7322_05075, A0A420W2I1)
  2-[(2R,5Z)-2-carboxy-4-methylthiazol-5(2H)-ylidene]ethyl phosphate + 4-amino-2-methyl-5-(diphosphooxymethyl)pyrimidine + 2 H(+) = thiamine phosphate + CO2 + diphosphate [RHEA:47844]
  4-methyl-5-(2-phosphooxyethyl)-thiazole + 4-amino-2-methyl-5-(diphosphooxymethyl)pyrimidine + H(+) = thiamine phosphate + diphosphate [RHEA:22328]
  2-(2-carboxy-4-methylthiazol-5-yl)ethyl phosphate + 4-amino-2-methyl-5-(diphosphooxymethyl)pyrimidine + 2 H(+) = thiamine phosphate + CO2 + diphosphate [RHEA:47848]
Step 1 of 1: thiamine phosphate synthase (EC 2.5.1.3). Genes: thiE (D7322_19620, A0A420VTY5)
  2-(2-carboxy-4-methylthiazol-5-yl)ethyl phosphate + 4-amino-2-methyl-5-(diphosphooxymethyl)pyrimidine + 2 H(+) = thiamine phosphate + CO2 + diphosphate [RHEA:47848]
  4-methyl-5-(2-phosphooxyethyl)-thiazole + 4-amino-2-methyl-5-(diphosphooxymethyl)pyrimidine + H(+) = thiamine phosphate + diphosphate [RHEA:22328]
  2-[(2R,5Z)-2-carboxy-4-methylthiazol-5(2H)-ylidene]ethyl phosphate + 4-amino-2-methyl-5-(diphosphooxymethyl)pyrimidine + 2 H(+) = thiamine phosphate + CO2 + diphosphate [RHEA:47844]

Sub-pathway: thiamine diphosphate from thiamine phosphate
Step 1 of 1: thiamine-phosphate kinase (EC 2.7.4.16). Genes: thiL (D7322_16675, A0A420VW87)
  thiamine phosphate + ATP = thiamine diphosphate + ADP [RHEA:15913]

Not placed at a step:
Member: phosphomethylpyrimidine synthase (EC 4.1.99.17). Genes: thiC (D7322_05085, A0A420W2Y6)
  5-amino-1-(5-phospho-beta-D-ribosyl)imidazole + S-adenosyl-L-methionine = 4-amino-2-methyl-5-(phosphooxymethyl)pyrimidine + CO + 5'-deoxyadenosine + formate + L-methionine + 3 H(+) [RHEA:24840]
Member: thiazole synthase (EC 2.8.1.10). Genes: thiG (D7322_05070, A0A420W2I0)
  [ThiS sulfur-carrier protein]-C-terminal-Gly-aminoethanethioate + 2-iminoacetate + 1-deoxy-D-xylulose 5-phosphate = [ThiS sulfur-carrier protein]-C-terminal Gly-Gly + 2-[(2R,5Z)-2-carboxy-4-methylthiazol-5(2H)-ylidene]ethyl phosphate + 2 H2O + H(+) [RHEA:26297]
Member: aminopyrimidine aminohydrolase (EC 3.5.99.2). Genes: tenA (D7322_19630, A0A420VU02)
  4-amino-5-aminomethyl-2-methylpyrimidine + H2O = 4-amino-5-hydroxymethyl-2-methylpyrimidine + NH4(+) [RHEA:31799]
  thiamine + H2O = 5-(2-hydroxyethyl)-4-methylthiazole + 4-amino-5-hydroxymethyl-2-methylpyrimidine + H(+) [RHEA:17509]
